Purine nucleoside salvage in Spirosoma terrae

Class: Purine metabolism. Proteins placed by automatic annotation (unreviewed entries).

Other members. Genes: GK108_22910 (A0A6L9LFV5)
